Organism: Eragrostis curvula

Inferred computationally, by protein orthology, from the curated rice pathway; names of forms and residue numbers follow that pathway's proteins.

Steps:

Step 1: glutamate synthesis (NADH dependent) plastidic
Inputs: NADH + H+ + L-Gln + 2OG
Outputs: NAD+ + 2 L-Glu
Compartment: plastid stroma
Catalyst: glutamate synthase (NADH), glutamate synthase (NADH) activity (EC 1.4.1.14)
Where:
  L-Gln = L-glutamine zwitterion
  2OG = 2-oxoglutarate(2-)
  L-Glu = L-glutamate(1-)
  glutamate synthase (NADH) = any of EJB05_17390, Homologues of glutamate synthase 2 (NADH) (LOC_Os05g48200)
  Homologues of glutamate synthase 2 (NADH) (LOC_Os05g48200) = any of EJB05_53994, EJB05_57316
Follows, from another pathway: Formation of L-Gln from L-Glu in cytosol

Genes (3): EJB05_17390, EJB05_53994, EJB05_57316

Name of the pathway: Glutamate biosynthesis IV
Plant Reactome R-ECU-1119535; GO: L-glutamate biosynthetic process (GO:0097054)

Parent pathway: Amino acid biosynthesis